Glutathione metabolism in Gossypium tomentosum

Class: Sulfur metabolism. Proteins placed by automatic annotation (unreviewed entries).

Member: gamma-glutamyltransferase (EC 2.3.2.2); glutathione gamma-glutamate hydrolase (EC 3.4.19.13). Genes: ES332_D11G061300v1 (A0A5D2IJU8)
  an N-terminal (5-L-glutamyl)-[peptide] + an alpha-amino acid = 5-L-glutamyl amino acid + an N-terminal L-alpha-aminoacyl-[peptide] [RHEA:23904]
  glutathione + H2O = L-cysteinylglycine + L-glutamate [RHEA:28807]
  an S-substituted glutathione + H2O = an S-substituted L-cysteinylglycine + L-glutamate [RHEA:59468]
Member: gamma-glutamyltransferase (EC 2.3.2.2); glutathione gamma-glutamate hydrolase (EC 3.4.19.13). Genes: ES332_A06G082800v1 (A0A5D2Q112)
  an N-terminal (5-L-glutamyl)-[peptide] + an alpha-amino acid = 5-L-glutamyl amino acid + an N-terminal L-alpha-aminoacyl-[peptide] [RHEA:23904]
  an S-substituted glutathione + H2O = an S-substituted L-cysteinylglycine + L-glutamate [RHEA:59468]
  glutathione + H2O = L-cysteinylglycine + L-glutamate [RHEA:28807]
Member: glutathione gamma-glutamate hydrolase (EC 3.4.19.13); gamma-glutamyltransferase (EC 2.3.2.2). Genes: ES332_D03G051500v1 (A0A5D2LIJ1)
  glutathione + H2O = L-cysteinylglycine + L-glutamate [RHEA:28807]
  an N-terminal (5-L-glutamyl)-[peptide] + an alpha-amino acid = 5-L-glutamyl amino acid + an N-terminal L-alpha-aminoacyl-[peptide] [RHEA:23904]
  an S-substituted glutathione + H2O = an S-substituted L-cysteinylglycine + L-glutamate [RHEA:59468]
Member: glutathione gamma-glutamate hydrolase (EC 3.4.19.13); gamma-glutamyltransferase (EC 2.3.2.2). Genes: ES332_D11G061300v1 (A0A5D2IJE4), ES332_D03G051500v1 (A0A5D2LJJ3)
  glutathione + H2O = L-cysteinylglycine + L-glutamate [RHEA:28807]
  an S-substituted glutathione + H2O = an S-substituted L-cysteinylglycine + L-glutamate [RHEA:59468]
  an N-terminal (5-L-glutamyl)-[peptide] + an alpha-amino acid = 5-L-glutamyl amino acid + an N-terminal L-alpha-aminoacyl-[peptide] [RHEA:23904]
Member: glutathione gamma-glutamate hydrolase (EC 3.4.19.13); gamma-glutamyltransferase (EC 2.3.2.2). Genes: ES332_D03G051400v1 (A0A5D2LJ16)
  an S-substituted glutathione + H2O = an S-substituted L-cysteinylglycine + L-glutamate [RHEA:59468]
  an N-terminal (5-L-glutamyl)-[peptide] + an alpha-amino acid = 5-L-glutamyl amino acid + an N-terminal L-alpha-aminoacyl-[peptide] [RHEA:23904]
  glutathione + H2O = L-cysteinylglycine + L-glutamate [RHEA:28807]
Member: glutathione gamma-glutamate hydrolase (EC 3.4.19.13); gamma-glutamyltransferase (EC 2.3.2.2). Genes: ES332_D06G087400v1 (A0A5D2KFE5), ES332_A11G063100v1 (A0A5D2N7I2), ES332_A02G162600v1 (A0A5D2RI24)
  an S-substituted glutathione + H2O = an S-substituted L-cysteinylglycine + L-glutamate [RHEA:59468]
  glutathione + H2O = L-cysteinylglycine + L-glutamate [RHEA:28807]
  an N-terminal (5-L-glutamyl)-[peptide] + an alpha-amino acid = 5-L-glutamyl amino acid + an N-terminal L-alpha-aminoacyl-[peptide] [RHEA:23904]
